Reactions with no subsystem in Blastococcus saxobsidens DD2
Subsystem of EMBL GEMs Blastococcus saxobsidens DD2, a genome-scale metabolic model of Blastococcus saxobsidens DD2. It holds 23 reactions and 13 genes.

1. Alcohol dehydrogenase (propanol) (ALCD3), EC 1.1.1.202
   NAD+ + 1-Propanol <=> H+ + NADH + Propanal  (cytosol)
   Genes: WP_014375567.1

2. Arsenate reductase (thioredoxin) (ASR2), EC 1.20.4.4
   Arsenate + Reduced thioredoxin => Arsenite + H2O + Oxidized thioredoxin  (cytosol)
   Genes: WP_014377375.1

3. Cystathionine b synthase (CYSTS_2)
   L-Homocysteine + L-Serine => H2O + L Cystathionine  (cytosol)

4. Cystathionine g lyase (CYSTGL_1)
   H2O + L Cystathionine => 2-Oxobutanoate + L-Cysteine + Ammonium  (cytosol)
   Genes: WP_014377535.1

5. Cysteine lyase (nadph) (CYSLY3)
   L-Cysteine + H+ + NADPH => L-Alanine + Hydrogen sulfide + NADP+  (cytosol)
   Genes: WP_014375478.1

6. Biomass reaction (Growth)
   0.000215957 10-Formyltetrahydrofolate + 0.497466 L-Alanine + 0.000215957 S-Adenosyl-L-methionine + 0.286451 L-Arginine + 0.233442 L-Asparagine + 0.233442 L-Aspartate + 52.4155 ATP + 0.00504062 Calcium + 0.00504062 Chloride + 0.000557809 CoA + 9.68419e-05 Co2+ + 0.129292 CTP + 0.000686609 Cu2+ + 0.0886878 L-Cysteine + 0.0253397 DATP + 0.0261638 DCTP + 0.0261638 DGTP + 0.0253397 DTTP + 0.000215957 FAD + 0.00650293 Fe2+ + 0.00756142 Fe3+ + 0.254849 L-Glutamine + 0.254849 L-Glutamate + 0.59329 Glycine + 0.208303 GTP + 47.0666 H2O + 0.0917461 L-Histidine + 0.281354 L-Isoleucine + 0.189029 Potassium + 0.436303 L-Leucine + 0.332324 L-Lysine + 0.148832 L-Methionine + 0.00840103 Magnesium + 0.000215957 5,10-Methylenetetrahydrofolate + 0.000669178 Mn2+ + 9.68419e-05 Menaquinol 8 + 0.00177318 NAD+ + 0.000432883 NADP+ + 0.179414 L-Phenylalanine + 0.214074 L-Proline + 0.000215957 Pyridoxal 5'-phosphate + 0.000215957 Riboflavin + 0.208977 L-Serine + 0.004201 Sulfate + 0.000215957 5,6,7,8-Tetrahydrofolate + 0.000215957 Thiamine diphosphate + 0.245675 L-Threonine + 0.0550478 L-Tryptophan + 0.133541 L-Tyrosine + 0.0968419 Undecaprenyl-diphospho-N-acetylmuramoyl-(N-acetylglucosamine)-L-ala-D-glu-meso-2,6-diaminopimeloyl-D-ala-D-ala + 0.139553 UTP + 0.409798 L-Valine + 0.000330231 Zinc => 52.2462 ADP + 52.2462 H+ + 52.242 Phosphate + 0.749462 Diphosphate  (cytosol)

7. SCYSSL (SCYSSL_1)
   2 Reduced glutathione + S-Sulfo-L-cysteine <=> L-Cysteine + Oxidized glutathione + H+ + Sulfite  (cytosol)

8. 3 hydroxyacyl CoA dehydratase  3 hydroxydodecanoyl CoA (ECOAH5_2)
   (S)-3-Hydroxydodecanoyl-CoA <=> H2O + Trans Dodec 2 enoyl CoA  (cytosol)
   Genes: WP_014377178.1

9. NAD(P)H-flavin oxidoreductase (FLDO), EC 1.5.1.39
   Reduced FMN + NADP+ => FMN + H+ + NADPH  (cytosol)

10. Glutaredoxin reductase (GRXR), EC 1.8.4.2
   Glutaredoxin (oxidized) + 2 Reduced glutathione => Glutaredoxin (reduced) + Oxidized glutathione  (cytosol)
   Genes: WP_014377750.1

11. 3 hydroxyacyl CoA dehydrogenase  acetoacetyl CoA (HACD1_2)
   Acetoacetyl-CoA + H+ + NADH <=> NAD+ + S 3 Hydroxybutyryl CoA  (cytosol)
   Genes: WP_014377609.1

12. 3 hydroxyacyl CoA dehydratase  3 hydroxybutanoyl CoA (ECOAH1_2)
   S 3 Hydroxybutyryl CoA <=> Crotonoyl-CoA + H2O  (cytosol)
   Genes: WP_014377178.1

13. Acetohydroxy acid isomeroreductase (KARA1i), EC 1.1.1.86
   (S)-2-Acetolactate + H+ + NADPH => (R)-2,3-Dihydroxy-3-methylbutanoate + NADP+  (cytosol)
   Genes: WP_014374105.1 or WP_014377555.1

14. 3-ketoacyl-CoA thiolase (KAT2), EC 2.3.1.9
   3-Oxohexanoyl-CoA + CoA => Acetyl-CoA + Butanoyl-CoA  (cytosol)
   Genes: WP_014374172.1 or WP_014374652.1

15. Hydroxymethylglutaryl CoA synthase (ir) (HMGCOASi), EC 2.3.3.10
   Acetoacetyl-CoA + Acetyl-CoA + H2O => CoA + H+ + Hydroxymethylglutaryl CoA  (cytosol)

16. 3-ketoacyl-CoA thiolase (KAT3), EC 2.3.1.9
   3-Oxooctanoyl-CoA + CoA => Acetyl-CoA + Hexanoyl-CoA (n-C6:0CoA)  (cytosol)
   Genes: WP_014374172.1 or WP_014374652.1

17. 3-ketoacyl-CoA thiolase (KAT4), EC 2.3.1.9
   3-Oxodecanoyl-CoA + CoA => Acetyl-CoA + Octanoyl-CoA (n-C8:0CoA)  (cytosol)
   Genes: WP_014374172.1 or WP_014374652.1

18. 3-ketoacyl-CoA thiolase (KAT5), EC 2.3.1.9
   3-Oxododecanoyl-CoA + CoA => Acetyl-CoA + Decanoyl-CoA (n-C10:0CoA)  (cytosol)
   Genes: WP_014374172.1 or WP_014374652.1

19. 3-ketoacyl-CoA thiolase (KAT6), EC 2.3.1.9
   3-Oxotetradecanoyl-CoA + CoA => Acetyl-CoA + Dodecanoyl-CoA (n-C12:0CoA)  (cytosol)
   Genes: WP_014374172.1 or WP_014374652.1

20. 3-ketoacyl-CoA thiolase (KAT7), EC 2.3.1.9
   3-Oxohexadecanoyl-CoA + CoA => Acetyl-CoA + Tetradecanoyl-CoA (n-C14:0CoA)  (cytosol)
   Genes: WP_014374172.1 or WP_014374652.1

21. OP4ENH3, EC 4.2.1.80
   H2O + 2-Oxopent-4-enoate => 4-Hydroxy-2-oxopentanoate  (cytosol)

22. Phosphoglycerate mutase (PGM_1), EC 5.4.2.12
   3-Phospho-D-glycerate <=> D-Glycerate 2-phosphate  (cytosol)
   Genes: WP_041775564.1

23. PPGKr, EC 3.1.3.9
   D-Glucose 6-phosphate + H2O => D-Glucose + Phosphate  (cytosol)
   Genes: WP_014377047.1

Genes: WP_014375567.1, WP_014377375.1, WP_014375478.1, WP_014377535.1, WP_014377178.1, WP_014377750.1, WP_014377609.1, WP_014374105.1, WP_014377555.1, WP_014374172.1, WP_014374652.1, WP_041775564.1, WP_014377047.1